Organism: Medicago truncatula
Source: MapMan bin assignment (PLAZA 5.0)

Genes assigned to this bin (4):
Medtr1g112980, Medtr1g092870, Medtr3g114810, Medtr1g092880

MapMan bin: Nutrient uptake > metal homeostasis > iron > long-distance iron transport > metal chelator nicotianamine transporter (TCR)
Identifier: 25.4.2.5.3
Parent bin: Nutrient uptake > metal homeostasis > iron > long-distance iron transport
